GMP biosynthesis in Nitrosomonas aestuarii

Class: Purine metabolism. Proteins placed by automatic annotation (unreviewed entries).

Sub-pathway: GMP from XMP (L-Gln route)
Step 1 of 1: GMP synthase (glutamine-hydrolyzing) (EC 6.3.5.2). Genes: guaA (SAMN05216302_101069, A0A1I4AY32)
  XMP + L-glutamine + ATP + H2O = GMP + L-glutamate + AMP + diphosphate + 2 H(+) [RHEA:11680]
